Organism: Zymomonas mobilis subsp. mobilis ZM4 = ATCC 31821. Proteins placed by automatic annotation (unreviewed entries).

Sub-pathway: L-arginine from L-ornithine and carbamoyl phosphate
Step 1 of 3: ornithine carbamoyltransferase (EC 2.1.3.3). Genes: argF (ZMO0409, Q5NQH1)
  carbamoyl phosphate + L-ornithine = L-citrulline + phosphate + H(+) [RHEA:19513]

Sub-pathway: N(2)-acetyl-L-ornithine from L-glutamate
Step 3 of 4: N-acetyl-gamma-glutamyl-phosphate reductase (EC 1.2.1.38). Genes: argC (ZMO0804, Q5NPD2)
  N-acetyl-L-glutamate 5-semialdehyde + phosphate + NADP(+) = N-acetyl-L-glutamyl 5-phosphate + NADPH + H(+) [RHEA:21588]
Step 4 of 4: acetylornithine transaminase (EC 2.6.1.11). Genes: argD (ZMO0408, Q5NQH2)
  N(2)-acetyl-L-ornithine + 2-oxoglutarate = N-acetyl-L-glutamate 5-semialdehyde + L-glutamate [RHEA:18049]

Pathway: L-arginine biosynthesis (amino-acid biosynthesis) in Zymomonas mobilis subsp. mobilis ZM4 = ATCC 31821.
